Reactions with no subsystem in Chordaria linearis (part 10 of 11)
Subsystem of phaeogem Chordaria linearis, a genome-scale metabolic model of Chordaria linearis. It holds 1128 reactions and 3360 genes.

1035. hydroxypyruvate reductase (NADP+)
   H+ + hydroxypyruvate + NADPH => D-glycerate + NADP+  (cytosol)
   Genes: (C_linearis_contig62_13465_1) or (C_linearis_contig101_742_1) or (C_linearis_contig54_12352_1)

1036. RXN0-4261
   H2O + a supercoiled duplex DNA + ATP => ADP + phosphate + 2 a single stranded DNA  (cytosol)
   Genes: (C_linearis_contig64_13757_1) or (C_linearis_contig78_15341_1) or (C_linearis_contig95_16963_1) or (C_linearis_contig21_5297_1) or (C_linearis_contig11_1232_1) or (C_linearis_contig132_2617_1) or (C_linearis_contig5_11473_1) or (C_linearis_contig6_13110_1) or (C_linearis_contig21_5374_1) or (C_linearis_contig6_13145_1) or (C_linearis_contig53_12254_1) or (C_linearis_contig10_524_1) or (C_linearis_contig13_2322_1) or (C_linearis_contig107_1038_1) or (C_linearis_contig47_11133_1 and C_linearis_contig72_14913_1) or (C_linearis_contig19_4444_1) or (C_linearis_contig23_5830_1) or (C_linearis_contig39_9623_1) or (C_linearis_contig51_11905_1 and C_linearis_contig51_11904_1) or (C_linearis_contig53_12200_1) or (C_linearis_contig13_2246_1) or (C_linearis_contig2_4757_1) or (C_linearis_contig6_12988_1) or (C_linearis_contig37_9380_1) or (C_linearis_contig58_12774_1) or (C_linearis_contig107_1051_1) or (C_linearis_contig117_1729_1) or (C_linearis_contig11_1273_1) or (C_linearis_contig21_5392_1) or (C_linearis_contig113_1557_1 and C_linearis_contig55_12499_1) or (C_linearis_contig5_11487_1) or (C_linearis_contig60_13231_1) or (C_linearis_contig20_5261_1) or (C_linearis_contig4_10054_1) or (C_linearis_contig34_8841_1) or (C_linearis_contig66_13921_1) or (C_linearis_contig71_14757_1) or (C_linearis_contig40_10170_1) or (C_linearis_contig9_16569_1) or (C_linearis_contig37_9266_1) or (C_linearis_contig3_7673_1) or (C_linearis_contig16_3561_1) or (C_linearis_contig17_4042_1) or (C_linearis_contig4_10016_1 and C_linearis_contig4_10015_1) or (C_linearis_contig26_6623_1) or (C_linearis_contig51_11905_1) or (C_linearis_contig55_12530_1) or (C_linearis_contig13_2353_1) or (C_linearis_contig21_5373_1) or (C_linearis_contig37_9384_1) or (C_linearis_contig79_15406_1) or (C_linearis_contig51_11880_1) or (C_linearis_contig51_11945_1) or (C_linearis_contig58_12795_1) or (C_linearis_contig40_10200_1) or (C_linearis_contig32_8443_1) or (C_linearis_contig38_9549_1 and C_linearis_contig6_13110_1) or (C_linearis_contig78_15365_1) or (C_linearis_contig27_6755_1) or (C_linearis_contig59_12909_1) or (C_linearis_contig48_11200_1) or (C_linearis_contig8_15512_1) or (C_linearis_contig51_11904_1) or (C_linearis_contig127_2146_1) or (C_linearis_contig33_8686_1) or (C_linearis_contig23_5829_1) or (C_linearis_contig55_12536_1 and C_linearis_contig15_3123_1 and C_linearis_contig64_13723_1) or (C_linearis_contig6_13088_1) or (C_linearis_contig113_1557_1 and C_linearis_contig113_1558_1 and C_linearis_contig55_12499_1) or (C_linearis_contig55_12531_1) or (C_linearis_contig107_1052_1) or (C_linearis_contig15_3420_1 and C_linearis_contig157_3493_1 and C_linearis_contig6_13068_1 and C_linearis_contig135_2664_1 and C_linearis_contig19_4589_1 and C_linearis_contig4_9879_1) or (C_linearis_contig14_2750_1)

1037. NADH pyrophosphatase
   NADH + H2O => AMP + reduced β-nicotinamide D-ribonucleotide + 2 H+  (cytosol)
   Genes: C_linearis_contig2_4895_1

1038. aminopeptidase
   an aminopeptidase substrate + H2O => a peptide + a proteinogenic amino acid + 2 H+  (cytosol)
   Genes: (C_linearis_contig39_9670_1) or (C_linearis_contig76_15234_1) or (C_linearis_contig9_16510_1) or (C_linearis_contig35_9020_1) or (C_linearis_contig29_7474_1) or (C_linearis_contig1_64_1) or (C_linearis_contig128_2164_1) or (C_linearis_contig71_14843_1) or (C_linearis_contig29_7364_1) or (C_linearis_contig13_2245_1) or (C_linearis_contig3_7913_1) or (C_linearis_contig26_6678_1) or (C_linearis_contig49_11420_1) or (C_linearis_contig13_2248_1) or (C_linearis_contig5_11458_1) or (C_linearis_contig27_6802_1)

1039. RXN0-5101
   N-ethylmaleimide + NADPH + H+ => N-ethylsuccinimide + NADP+  (cytosol)
   Genes: C_linearis_contig4_10009_1

1040. Zinc (Zn+2) ABC transporter
   Zn2+ [cytosol] + ATP [cytosol] + H2O [cytosol] => H+ [cytosol] + Zn2+ [extracellular] + ADP [cytosol] + phosphate [cytosol]
   Genes: C_linearis_contig62_13532_1 and C_linearis_contig14_2922_1 and C_linearis_contig115_1631_1

1041. RXN0-5234
   DL-allothreonine => acetaldehyde + glycine  (cytosol)
   Genes: (C_linearis_contig53_12327_1) or (C_linearis_contig1_303_1) or (C_linearis_contig20_5085_1)

1042. NADH dehydrogenase, mitochondrial
   ubiquinone-6 + NADH + H+ => ubiquinol-6 + NAD+  (cytosol)
   Genes: (C_linearis_contig24_6110_1) or (C_linearis_contig112_1512_1) or (C_linearis_contig18_4279_1) or (C_linearis_contig1_400_1)

1043. RXN0-5419
   S-adenosyl-L-methionine + a non-methylated ribosomal protein L11 => a methylated ribosomal protein L11 + S-adenosyl-L-homocysteine  (cytosol)
   Genes: (C_linearis_contig50_11868_1) or (C_linearis_contig3_7780_1) or (C_linearis_contig29_7282_1)

1044. GTP phosphohydrolase (vesicle-releasing)
   GTP + H2O => GDP + phosphate + H+  (cytosol)
   Genes: (C_linearis_contig42_10464_1) or (C_linearis_contig12_1841_1) or (C_linearis_contig15_3063_1) or (C_linearis_contig15_3180_1) or (C_linearis_contig18_4208_1) or (C_linearis_contig20_5043_1) or (C_linearis_contig2_4712_1) or (C_linearis_contig9_16743_1)

1045. phosphatidate cytidylyltransferase
   CTP + a 2,3,4-saturated 1,2-diacyl-sn-glycerol 3-phosphate + H+ => diphosphate + a CDP-2,3,4-saturated-diacylglycerol  (cytosol)
   Genes: (C_linearis_contig91_16841_1) or (C_linearis_contig8_15514_1) or (C_linearis_contig6_12957_1) or (C_linearis_contig76_15228_1) or (C_linearis_contig32_8468_1) or (C_linearis_contig91_16841_1 and C_linearis_contig8_15514_1)

1046. thiosulfate sulfurtransferase
   a sulfurated + hydrogen cyanide => thiocyanate + H+ + an unsulfurated  (cytosol)
   Genes: (C_linearis_contig10_639_1) or (C_linearis_contig30_8031_1) or (C_linearis_contig9_16658_1) or (C_linearis_contig10_663_1) or (C_linearis_contig11_1152_1) or (C_linearis_contig10_467_1) or (C_linearis_contig17_3889_1)

1047. RXN-18232
   thiocyanate <=> isothiocyanate  (cytosol)

1048. dihydroorotate dehydrogenase
   a ubiquinone + (S)-dihydroorotate => a ubiquinol + orotate  (cytosol)
   Genes: C_linearis_contig3_7873_1

1049. RXN0-6521
   RNase E mRNA processing substrate + H2O => RNase E processing product mRNA + an mRNA fragment  (cytosol)
   Genes: C_linearis_contig70_14682_1

1050. RXN0-6522
   a 9S rRNA + 2 H2O => a 5S rRNA + 2 an rRNA fragment  (cytosol)
   Genes: C_linearis_contig70_14682_1

1051. RXN0-6523
   RNase G degradation substrate mRNA + H2O => 2 an mRNA fragment  (cytosol)
   Genes: C_linearis_contig70_14682_1

1052. RXN0-6524
   RNase II poly-A substrate mRNA + H2O => RNase II substrate with no poly-A tail + AMP  (cytosol)
   Genes: (C_linearis_contig87_16277_1) or (C_linearis_contig30_8048_1)

1053. RXN0-6525
   mutated tRNA + H2O => a nucleoside 5'-monophosphate  (cytosol)
   Genes: (C_linearis_contig87_16277_1) or (C_linearis_contig30_8048_1)

1054. 16S rRNA (guanine1516-N2)-methyltransferase
   S-adenosyl-L-methionine + a guanine1516 in 16S rRNA => an N2-methylguanine1516 in 16S rRNA + S-adenosyl-L-homocysteine + H+  (cytosol)
   Genes: (C_linearis_contig5_11696_1) or (C_linearis_contig88_16379_1) or (C_linearis_contig13_2356_1)

1055. RXN0-6952
   a phosphatidylethanolamine + H2O => a 1-lysophosphatidylethanolamine + a fatty acid + H+  (cytosol)
   Genes: (C_linearis_contig11_1185_1) or (C_linearis_contig76_15159_1) or (C_linearis_contig49_11433_1) or (C_linearis_contig67_14020_1) or (C_linearis_contig96_17029_1)

1056. RXN-19311
   a 1-lysophosphatidylethanolamine + H2O => a carboxylate + sn-glycero-3-phosphoethanolamine + H+  (cytosol)
   Genes: C_linearis_contig51_11952_1

1057. RXN0-7080
   CTP + 2 hydroxyl radical => 5-hydroxy-CTP + H2O  (cytosol)

1058. RXN0-7114
   S-adenosyl-L-methionine + an N6-L-threonylcarbamoyladenine37 in tRNA => an N6-methyl-threonylcarbamoyladenosine 37 in tRNA + S-adenosyl-L-homocysteine + H+  (cytosol)
   Genes: (C_linearis_contig52_12113_1) or (C_linearis_contig80_15852_1)

1059. RXN1G01-65
   S-adenosyl-L-methionine + a [phospholipid]-palmitoleate => a [phospholipid]-8-(2-hexylcyclopropyl)octanoate + S-adenosyl-L-homocysteine + H+  (cytosol)
   Genes: (C_linearis_contig15_3071_1) or (C_linearis_contig68_14104_1)

1060. RXN1YI0-16
   H+ [extracellular] + NADH [extracellular] + a plastoquinone [cytosol] => NAD+ [extracellular] + a plastoquinol [cytosol]
   Genes: (C_linearis_contig29_7371_1) or (C_linearis_contig68_14127_1) or (C_linearis_contig3_7710_1)

1061. acylglycerone-phosphate reductase
   1-(long-chain acyl)-sn-glycerol 3-phosphate + NADP+ <=> a 1-long-chain acyl-glycerone 3-phosphate + NADPH + H+  (cytosol)
   Genes: C_linearis_contig42_10579_1

1062. trans-aconitate 3-methyltransferase
   S-adenosyl-L-methionine + (2R,3S)-3-isopropylmalate => (2S,3R)-3-hydroxy-2-isopropyl-4-methoxy-4-oxobutanoate + S-adenosyl-L-homocysteine  (cytosol)
   Genes: C_linearis_contig25_6347_1

1063. diacylglycerol cholinephosphotransferase
   1,2-dipalmitoyl-sn-glycerol + CDP-choline => 1,2-dipalmitoyl-sn-glycero-3-phosphocholine + CMP + H+  (cytosol)
   Genes: (C_linearis_contig91_16841_1) or (C_linearis_contig8_15514_1) or (C_linearis_contig20_5107_1) or (C_linearis_contig43_10618_1) or (C_linearis_contig91_16841_1 and C_linearis_contig8_15514_1)

1064. RXN8J2-139
   a [protein]-Nω-phospho-L-arginine + H2O => a [protein]-L-arginine + phosphate  (cytosol)
   Genes: C_linearis_contig43_10742_1

1065. 2-(3'-methylthio)propylmalate hydroxymutase
   2-[(3'-methylsulfanyl)propyl]malate => 3-[(3'-methylsulfanyl)propyl]malate  (cytosol)
   Genes: C_linearis_contig71_14826_1

1066. 3-(3'-methylthio)propylmalate oxidoreductase (decarboxylating)
   3-[(3'-methylsulfanyl)propyl]malate + NAD+ => 6-(methylsulfanyl)-2-oxohexanoate + CO2 + NADH  (cytosol)
   Genes: C_linearis_contig5_11505_1

1067. 2-(3'-methylthio)butylmalate hydroxymutase
   2-[(4'-methylsulfanyl)butyl]malate => 3-[(4'-methylsulfanyl)butyl]malate  (cytosol)
   Genes: C_linearis_contig71_14826_1

1068. 3-(4'-methylthio)butylmalate oxidoreductase (decarboxylating)
   3-[(4'-methylsulfanyl)butyl]malate + NAD+ => 7-(methylsulfanyl)-2-oxoheptanoate + CO2 + NADH  (cytosol)
   Genes: C_linearis_contig5_11505_1

1069. 2-(3'-methylthio)pentylmalate hydroxymutase
   2-[(5'-methylsulfanyl)pentyl]malate => 3-[(5'-methylsulfanyl)pentyl]malate  (cytosol)
   Genes: C_linearis_contig71_14826_1

1070. 3-(5'-methylthio)pentylmalate oxidoreductase (decarboxylating)
   3-[(5'-methylsulfanyl)pentyl]malate + NAD+ => 8-(methylsulfanyl)-2-oxooctanoate + CO2 + NADH  (cytosol)
   Genes: C_linearis_contig5_11505_1

1071. 2-(3'-methylthio)hexylmalate hydroxymutase
   2-[(6'-methylsulfanyl)hexyl]malate => 3-[(6'-methylsulfanyl)hexyl]malate  (cytosol)
   Genes: C_linearis_contig71_14826_1

1072. 3-(6'-methylthio)hexylmalate oxidoreductase (decarboxylating)
   3-[(6'-methylsulfanyl)hexyl]malate + NAD+ => 9-(methylsulfanyl)-2-oxononanoate + CO2 + NADH  (cytosol)
   Genes: C_linearis_contig5_11505_1

1073. 2-(3'-methylthio)heptylmalate hydroxymutase
   2-[(7'-methylsulfanyl)heptyl]malate => 3-[(7'-methylsulfanyl)heptyl]malate  (cytosol)
   Genes: C_linearis_contig71_14826_1

1074. 3-(7'-methylthio)heptylmalate oxidoreductase (decarboxylating)
   3-[(7'-methylsulfanyl)heptyl]malate + NAD+ => 10-(methylsulfanyl)-2-oxodecanoate + CO2 + NADH  (cytosol)
   Genes: C_linearis_contig5_11505_1

1075. (S)-2-hydroxy-acid oxidase
   dioxygen + an (S)-2-hydroxycarboxylate => hydrogen peroxide + a 2-oxo carboxylate  (cytosol)
   Genes: (C_linearis_contig32_8436_1) or (C_linearis_contig5_11510_1) or (C_linearis_contig3_7590_1) or (C_linearis_contig4_9757_1) or (C_linearis_contig30_8113_1)

1076. S-alkyl-L-cysteinase
   an S-alkyl-L-cysteine + H2O => an alkyl-thiol + pyruvate + ammonium  (cytosol)
   Genes: (C_linearis_contig57_12705_1) or (C_linearis_contig58_12758_1) or (C_linearis_contig54_12460_1) or (C_linearis_contig3_7646_1) or (C_linearis_contig13_2203_1)

1077. 7,8-Dihydrobiopterin:NADP+ oxidoreductase
   NADPH + H+ + sepiapterin => L-erythro-7,8-dihydrobiopterin + NADP+  (cytosol)
   Genes: C_linearis_contig76_15236_1

1078. acylcholesterol lipase
   a steryl-ester + H2O => a fatty acid + a sterol + H+  (cytosol)
   Genes: (C_linearis_contig86_16223_1) or (C_linearis_contig82_16010_1)

1079. STEROL-GLUCOSYLTRANSFERASE-RXN
   UDP-α-D-glucose + a sterol => a sterol 3-β-D-glucoside + UDP + H+  (cytosol)
   Genes: C_linearis_contig4_10058_1

1080. sugar-phosphatase
   a sugar phosphate + H2O => a sugar + phosphate  (cytosol)
   Genes: (C_linearis_contig22_5661_1) or (C_linearis_contig28_7182_1) or (C_linearis_contig8_15760_1) or (C_linearis_contig30_8169_1) or (C_linearis_contig8_15843_1) or (C_linearis_contig38_9514_1) or (C_linearis_contig8_15609_1) or (C_linearis_contig57_12650_1) or (C_linearis_contig15_3287_1) or (C_linearis_contig30_8169_1 and C_linearis_contig8_15609_1 and C_linearis_contig15_3287_1 and C_linearis_contig49_11435_1) or (C_linearis_contig6_13192_1)

1081. tau-protein kinase
   ATP + a tau protein <=> ADP + an O-phospho-tau protein  (cytosol)
   Genes: (C_linearis_contig116_1665_1) or (C_linearis_contig1_46_1) or (C_linearis_contig42_10419_1) or (C_linearis_contig35_8998_1) or (C_linearis_contig11_1335_1 and C_linearis_contig11_1333_1) or (C_linearis_contig16_3685_1 and C_linearis_contig13_2258_1)

1082. sulfhydryl oxidase
   dioxygen + 2 R'C(R)SH => R'C(R)S-S(R)CR' + hydrogen peroxide  (cytosol)
   Genes: (C_linearis_contig2_4843_1) or (C_linearis_contig6_13023_1) or (C_linearis_contig4_9896_1) or (C_linearis_contig18_4369_1) or (C_linearis_contig53_12181_1) or (C_linearis_contig16_3681_1 and C_linearis_contig16_3682_1) or (C_linearis_contig2_4820_1) or (C_linearis_contig16_3681_1) or (C_linearis_contig16_3683_1)

1083. 6-thiopurine transmethylase
   S-adenosyl-L-methionine + a thiopurine => S-adenosyl-L-homocysteine + a thiopurine S-methylether + H+  (cytosol)
   Genes: (C_linearis_contig34_8747_1) or (C_linearis_contig9_16522_1)

1084. Copper export via ATPase
   Cu2+ [cytosol] + ATP [cytosol] + H2O [cytosol] => Cu2+ [extracellular] + ADP [cytosol] + phosphate [cytosol] + H+ [cytosol]
   Genes: (C_linearis_contig14_2922_1) or (C_linearis_contig1_69_1) or (C_linearis_contig62_13532_1 and C_linearis_contig115_1631_1) or (C_linearis_contig62_13532_1 and C_linearis_contig14_2922_1 and C_linearis_contig115_1631_1)

1085. calcium efflux  via ABC system
   Ca2+ [cytosol] + ATP [cytosol] + H2O [cytosol] => Ca2+ [extracellular] + ADP [cytosol] + phosphate [cytosol] + H+ [cytosol]
   Genes: (C_linearis_contig76_15251_1) or (C_linearis_contig21_5468_1) or (C_linearis_contig39_9632_1) or (C_linearis_contig27_6794_1) or (C_linearis_contig63_13618_1) or (C_linearis_contig8_15638_1) or (C_linearis_contig1_287_1) or (C_linearis_contig11_1282_1) or (C_linearis_contig7_14640_1) or (C_linearis_contig62_13532_1 and C_linearis_contig115_1631_1) or (C_linearis_contig18_4184_1) or (C_linearis_contig7_14638_1 and C_linearis_contig7_14641_1) or (C_linearis_contig14_2861_1) or (C_linearis_contig62_13532_1 and C_linearis_contig14_2922_1 and C_linearis_contig115_1631_1) or (C_linearis_contig89_16402_1)

1086. P-type potassium transmembrane transporter
   ATP [cytosol] + H2O [cytosol] + K+ [extracellular] => ADP [cytosol] + phosphate [cytosol] + H+ [cytosol] + K+ [cytosol]
   Genes: (C_linearis_contig6_12986_1) or (C_linearis_contig28_7146_1)

1087. Magnesium (Mg+2) ABC transporter (ubtake, periplasm)
   ATP [cytosol] + Mg2+ [extracellular] + H2O [cytosol] => ADP [cytosol] + Mg2+ [cytosol] + phosphate [cytosol] + H+ [cytosol]
   Genes: C_linearis_contig13_2315_1 and C_linearis_contig13_2317_1

1088. TRANS-RXN-366
   ATP [cytosol] + cefoperazone [cytosol] + H2O [cytosol] => ADP [cytosol] + cefoperazone [extracellular] + phosphate [cytosol] + H+ [cytosol]
   Genes: (C_linearis_contig65_13839_1) or (C_linearis_contig3_7802_1) or (C_linearis_contig12_1960_1 and C_linearis_contig21_5509_1) or (C_linearis_contig65_13834_1 and C_linearis_contig65_13837_1 and C_linearis_contig65_13839_1) or (C_linearis_contig25_6271_1)

1089. pyrophosphate hydrolysis-driven proton transmembrane transporter
   diphosphate [cytosol] + H2O [cytosol] => H+ [extracellular] + 2 phosphate [cytosol]
   Genes: (C_linearis_contig76_15197_1) or (C_linearis_contig13_2275_1)

1090. -C-C-A pyrophosphorylase
   a tRNA precursor + 2 CTP + ATP => a tRNA containing a 3' CCA end + 3 diphosphate  (cytosol)
   Genes: (C_linearis_contig97_17086_1) or (C_linearis_contig28_7199_1) or (C_linearis_contig28_7199_1 and C_linearis_contig97_17086_1)

1091. 7-methylguanine transfer ribonucleate methylase
   S-adenosyl-L-methionine + a guanine46 in tRNA => an N7-methylguanine46 in tRNA + S-adenosyl-L-homocysteine  (cytosol)
   Genes: (C_linearis_contig18_4295_1) or (C_linearis_contig13_2203_1) or (C_linearis_contig7_14489_1) or (C_linearis_contig13_2325_1) or (C_linearis_contig23_5833_1)

1092. PSUI
   a uridine38-40 in tRNA => a pseudouridine38-40 in tRNA  (cytosol)
   Genes: (C_linearis_contig21_5351_1) or (C_linearis_contig43_10766_1) or (C_linearis_contig121_2055_1) or (C_linearis_contig3_7740_1) or (C_linearis_contig72_14884_1) or (C_linearis_contig1_332_1) or (C_linearis_contig70_14688_1)

1093. 5-methyluridine54 tRNA methyltransferase
   S-adenosyl-L-methionine + a uracil54 in tRNA => a 5-methyluracil54 in tRNA + S-adenosyl-L-homocysteine + H+  (cytosol)
   Genes: (C_linearis_contig50_11811_1) or (C_linearis_contig21_5371_1) or (C_linearis_contig32_8548_1) or (C_linearis_contig28_7018_1) or (C_linearis_contig21_5371_1 and C_linearis_contig32_8548_1)

1094. 1.5.5.1-RXN-YEAST
   a reduced electron-transfer flavoprotein + ubiquinone-6 => an oxidized electron-transfer flavoprotein + ubiquinol-6 + H+  (cytosol)
   Genes: (C_linearis_contig35_9041_1) or (C_linearis_contig82_16007_1) or (C_linearis_contig32_8450_1) or (C_linearis_contig15_3402_1)

1095. glutaryl coenzyme A dehydrogenase
   glutaryl-CoA + an oxidized electron-transfer flavoprotein + 2 H+ => crotonyl-CoA + CO2 + a reduced electron-transfer flavoprotein  (cytosol)
   Genes: (C_linearis_contig1_60_1) or (C_linearis_contig8_15546_1 and C_linearis_contig8_15545_1) or (C_linearis_contig8_15545_1) or (C_linearis_contig8_15546_1)

1096. ETF-QO
   a reduced electron-transfer flavoprotein + a ubiquinone => a ubiquinol + an oxidized electron-transfer flavoprotein + H+  (cytosol)
   Genes: (C_linearis_contig35_9041_1) or (C_linearis_contig32_8450_1) or (C_linearis_contig82_16007_1) or (C_linearis_contig15_3402_1)

1097. RXN1G01-39
   8-phenyloctanoyl-CoA + an oxidized electron-transfer flavoprotein + H+ => (2E)-phenyloct-2-enoyl-CoA + a reduced electron-transfer flavoprotein  (cytosol)
   Genes: C_linearis_contig5_11673_1

1098. 2.7.10.1-RXN
   ATP + a [protein]-L-tyrosine => ADP + a [protein]-L-tyrosine phosphate + H+  (cytosol)
   Genes: (C_linearis_contig7_14408_1) or (C_linearis_contig8_15481_1) or (C_linearis_contig26_6596_1) or (C_linearis_contig13_2264_1) or (C_linearis_contig17_4072_1) or (C_linearis_contig30_8180_1) or (C_linearis_contig13_2564_1) or (C_linearis_contig3_7895_1 and C_linearis_contig3_7892_1) or (C_linearis_contig71_14748_1) or (C_linearis_contig16_3781_1) or (C_linearis_contig30_8179_1) or (C_linearis_contig39_9669_1) or (C_linearis_contig62_13502_1) or (C_linearis_contig9_16560_1) or (C_linearis_contig31_8255_1) or (C_linearis_contig44_10881_1) or (C_linearis_contig66_13960_1) or (C_linearis_contig20_5256_1) or (C_linearis_contig99_17191_1) or (C_linearis_contig68_14086_1) or (C_linearis_contig9_16675_1) or (C_linearis_contig11_1298_1) or (C_linearis_contig50_11770_1) or (C_linearis_contig116_1668_1) or (C_linearis_contig3_7566_1) or (C_linearis_contig11_1163_1) or (C_linearis_contig63_13576_1) or (C_linearis_contig6_13012_1) or (C_linearis_contig5_11655_1) or (C_linearis_contig10_543_1) or (C_linearis_contig15_3090_1) or (C_linearis_contig24_6156_1 and C_linearis_contig24_6155_1) or (C_linearis_contig21_5424_1) or (C_linearis_contig11_1188_1 and C_linearis_contig81_15972_1 and C_linearis_contig55_12487_1) or (C_linearis_contig8_15759_1) or (C_linearis_contig111_1488_1) or (C_linearis_contig8_15577_1) or (C_linearis_contig68_14191_1) or (C_linearis_contig25_6409_1) or (C_linearis_contig18_4299_1) or (C_linearis_contig34_8813_1) or (C_linearis_contig43_10696_1) or (C_linearis_contig69_14291_1) or (C_linearis_contig71_14809_1) or (C_linearis_contig15_3199_1) or (C_linearis_contig30_8007_1 and C_linearis_contig68_14191_1 and C_linearis_contig20_5093_1 and C_linearis_contig55_12487_1 and C_linearis_contig11_1188_1 and C_linearis_contig81_15972_1) or (C_linearis_contig76_15186_1) or (C_linearis_contig7_14409_1) or (C_linearis_contig40_10107_1) or (C_linearis_contig41_10343_1) or (C_linearis_contig4_9964_1) or (C_linearis_contig3_7892_1) or (C_linearis_contig97_17065_1) or (C_linearis_contig16_3783_1) or (C_linearis_contig4_10055_1) or (C_linearis_contig22_5765_1) or (C_linearis_contig3_7895_1) or (C_linearis_contig13_2351_1) or (C_linearis_contig59_12831_1) or (C_linearis_contig31_8246_1) or (C_linearis_contig4_10049_1) or (C_linearis_contig49_11366_1) or (C_linearis_contig30_8007_1) or (C_linearis_contig56_12574_1) or (C_linearis_contig57_12730_1) or (C_linearis_contig86_16183_1) or (C_linearis_contig42_10476_1) or (C_linearis_contig29_7331_1 and C_linearis_contig29_7339_1) or (C_linearis_contig4_9869_1) or (C_linearis_contig68_14160_1) or (C_linearis_contig27_6758_1) or (C_linearis_contig3_7567_1) or (C_linearis_contig76_15247_1) or (C_linearis_contig22_5585_1) or (C_linearis_contig13_2426_1) or (C_linearis_contig7_14572_1) or (C_linearis_contig70_14720_1) or (C_linearis_contig40_10102_1) or (C_linearis_contig89_16432_1) or (C_linearis_contig5_11720_1) or (C_linearis_contig5_11493_1) or (C_linearis_contig56_12608_1) or (C_linearis_contig3_7520_1) or (C_linearis_contig16_3781_1 and C_linearis_contig16_3783_1) or (C_linearis_contig131_2607_1) or (C_linearis_contig13_2441_1) or (C_linearis_contig7_14408_1 and C_linearis_contig7_14409_1) or (C_linearis_contig31_8256_1)

1099. PPT-phosphatase
   a [protein]-L-tyrosine phosphate + H2O => phosphate + a [protein]-L-tyrosine  (cytosol)
   Genes: (C_linearis_contig109_1100_1) or (C_linearis_contig132_2625_1) or (C_linearis_contig79_15385_1) or (C_linearis_contig139_2693_1) or (C_linearis_contig51_12002_1) or (C_linearis_contig1_110_1) or (C_linearis_contig5_11492_1 and C_linearis_contig24_6047_1) or (C_linearis_contig57_12679_1) or (C_linearis_contig37_9282_1) or (C_linearis_contig89_16415_1) or (C_linearis_contig1_216_1) or (C_linearis_contig58_12747_1 and C_linearis_contig58_12749_1 and C_linearis_contig58_12748_1) or (C_linearis_contig19_4549_1) or (C_linearis_contig17_3892_1) or (C_linearis_contig44_10780_1) or (C_linearis_contig16_3715_1) or (C_linearis_contig43_10742_1) or (C_linearis_contig46_11012_1) or (C_linearis_contig44_10879_1) or (C_linearis_contig77_15254_1) or (C_linearis_contig31_8414_1) or (C_linearis_contig3_7536_1) or (C_linearis_contig13_2254_1) or (C_linearis_contig91_16803_1) or (C_linearis_contig54_12441_1) or (C_linearis_contig1_219_1) or (C_linearis_contig31_8246_1) or (C_linearis_contig60_13320_1) or (C_linearis_contig3_7678_1) or (C_linearis_contig23_6010_1) or (C_linearis_contig28_7071_1) or (C_linearis_contig86_16211_1) or (C_linearis_contig42_10498_1) or (C_linearis_contig30_8122_1 and C_linearis_contig1_216_1) or (C_linearis_contig22_5683_1) or (C_linearis_contig22_5745_1) or (C_linearis_contig54_12359_1) or (C_linearis_contig8_15629_1) or (C_linearis_contig15_3076_1) or (C_linearis_contig8_15565_1) or (C_linearis_contig22_5682_1) or (C_linearis_contig22_5652_1) or (C_linearis_contig30_8122_1) or (C_linearis_contig26_6583_1) or (C_linearis_contig1_109_1) or (C_linearis_contig22_5682_1 and C_linearis_contig22_5683_1) or (C_linearis_contig24_6227_1) or (C_linearis_contig20_5070_1) or (C_linearis_contig35_8965_1) or (C_linearis_contig58_12748_1) or (C_linearis_contig5_11492_1) or (C_linearis_contig58_12747_1 and C_linearis_contig58_12748_1) or (C_linearis_contig25_6459_1 and C_linearis_contig25_6458_1) or (C_linearis_contig31_8223_1) or (C_linearis_contig24_6047_1) or (C_linearis_contig37_9295_1) or (C_linearis_contig20_5133_1) or (C_linearis_contig15_3349_1) or (C_linearis_contig25_6459_1 and C_linearis_contig52_12048_1 and C_linearis_contig31_8223_1 and C_linearis_contig25_6458_1 and C_linearis_contig52_12089_1) or (C_linearis_contig58_12746_1) or (C_linearis_contig23_5827_1) or (C_linearis_contig22_5680_1) or (C_linearis_contig16_3541_1) or (C_linearis_contig21_5418_1) or (C_linearis_contig44_10772_1) or (C_linearis_contig42_10497_1) or (C_linearis_contig61_13451_1)

1100. ATP:[pyruvate dehydrogenase (acetyl-transferring)] phosphotransferase
   ATP + a [pyruvate dehydrogenase E1 α subunit]-L-serine => ADP + a [pyruvate dehydrogenase E1 α subunit]-L-serine phosphate + H+  (cytosol)
   Genes: (C_linearis_contig5_11472_1) or (C_linearis_contig87_16300_1) or (C_linearis_contig13_2351_1) or (C_linearis_contig11_1258_1) or (C_linearis_contig5_11506_1)

1101. [pyruvate dehydrogenase (acetyl-transferring)]-phosphatase
   a [pyruvate dehydrogenase E1 α subunit]-L-serine phosphate + H2O => a [pyruvate dehydrogenase E1 α subunit]-L-serine + phosphate  (cytosol)
   Genes: (C_linearis_contig28_7125_1) or (C_linearis_contig26_6581_1) or (C_linearis_contig28_7124_1) or (C_linearis_contig28_7125_1 and C_linearis_contig28_7124_1)

1102. bioB
   2 S-adenosyl-L-methionine + a sulfurated + dethiobiotin + 2 a reduced [2Fe-2S] ferredoxin => an unsulfurated + biotin + 2 5'-deoxyadenosine + 2 an oxidized [2Fe-2S] ferredoxin + 2 L-methionine  (cytosol)
   Genes: C_linearis_contig89_16409_1

1103. ferredoxin-NAD+ reductase
   2 an oxidized [2Fe-2S] ferredoxin + NADH => 2 a reduced [2Fe-2S] ferredoxin + NAD+ + H+  (cytosol)
   Genes: (C_linearis_contig15_3382_1) or (C_linearis_contig3_7691_1)

1104. 23S rRNA (adenine2503-C2)-methyltransferase
   2 S-adenosyl-L-methionine + adenine2503 in 23S rRNA + 2 a reduced [2Fe-2S] ferredoxin => 5'-deoxyadenosine + S-adenosyl-L-homocysteine + L-methionine + a 2-methyladenine2503 in 23S rRNA + 2 an oxidized [2Fe-2S] ferredoxin  (cytosol)
   Genes: (C_linearis_contig76_15249_1) or (C_linearis_contig59_12903_1) or (C_linearis_contig30_8211_1) or (C_linearis_contig45_10930_1)

1105. 3.1.11.2-RXN
   a [DNA]-3'-hydroxyl + H2O => a [DNA]-3'-hydroxyl + a 2'-deoxyribonucleoside 5'-monophosphate  (cytosol)
   Genes: (C_linearis_contig43_10707_1) or (C_linearis_contig130_2578_1) or (C_linearis_contig18_4166_1) or (C_linearis_contig29_7434_1) or (C_linearis_contig11_1273_1)

1106. 3-hydroxy 3-methylglutaryl coenzymeA reductase phosphatase
   a [protein] (L-serine/L-threonine) phosphate + H2O => a [protein]-(L-serine/L-threonine) + phosphate  (cytosol)
   Genes: (C_linearis_contig18_4283_1) or (C_linearis_contig139_2693_1) or (C_linearis_contig40_10234_1) or (C_linearis_contig3_7845_1) or (C_linearis_contig19_4463_1) or (C_linearis_contig60_13320_1) or (C_linearis_contig31_8246_1) or (C_linearis_contig6_13101_1) or (C_linearis_contig9_16737_1) or (C_linearis_contig35_8909_1) or (C_linearis_contig15_3316_1) or (C_linearis_contig7_14572_1) or (C_linearis_contig62_13499_1) or (C_linearis_contig19_4457_1) or (C_linearis_contig31_8372_1) or (C_linearis_contig12_1906_1) or (C_linearis_contig2_4762_1) or (C_linearis_contig52_12149_1) or (C_linearis_contig76_15216_1) or (C_linearis_contig17_3892_1) or (C_linearis_contig85_16150_1) or (C_linearis_contig34_8858_1) or (C_linearis_contig109_1100_1) or (C_linearis_contig74_15048_1) or (C_linearis_contig1_194_1) or (C_linearis_contig46_11048_1) or (C_linearis_contig54_12441_1) or (C_linearis_contig40_10176_1) or (C_linearis_contig65_13779_1) or (C_linearis_contig96_17049_1) or (C_linearis_contig54_12352_1) or (C_linearis_contig8_15693_1) or (C_linearis_contig46_11012_1) or (C_linearis_contig22_5652_1) or (C_linearis_contig6_12992_1) or (C_linearis_contig77_15320_1) or (C_linearis_contig1_288_1) or (C_linearis_contig70_14690_1) or (C_linearis_contig18_4352_1) or (C_linearis_contig86_16211_1) or (C_linearis_contig51_11931_1) or (C_linearis_contig13_2238_1) or (C_linearis_contig5_11492_1 and C_linearis_contig24_6047_1) or (C_linearis_contig51_12002_1) or (C_linearis_contig119_1785_1) or (C_linearis_contig9_16676_1) or (C_linearis_contig36_9050_1) or (C_linearis_contig13_2254_1) or (C_linearis_contig1_216_1) or (C_linearis_contig54_12335_1) or (C_linearis_contig13_2311_1) or (C_linearis_contig65_13813_1) or (C_linearis_contig20_5252_1) or (C_linearis_contig6_13015_1) or (C_linearis_contig48_11301_1) or (C_linearis_contig132_2625_1) or (C_linearis_contig60_13258_1) or (C_linearis_contig34_8787_1) or (C_linearis_contig46_11022_1) or (C_linearis_contig31_8414_1) or (C_linearis_contig8_15565_1) or (C_linearis_contig72_14855_1) or (C_linearis_contig31_8430_1) or (C_linearis_contig31_8424_1) or (C_linearis_contig22_5682_1) or (C_linearis_contig22_5683_1) or (C_linearis_contig54_12452_1) or (C_linearis_contig77_15254_1) or (C_linearis_contig15_3076_1) or (C_linearis_contig1_278_1) or (C_linearis_contig103_828_1) or (C_linearis_contig43_10685_1) or (C_linearis_contig60_13305_1) or (C_linearis_contig1_219_1) or (C_linearis_contig22_5762_1) or (C_linearis_contig60_13304_1) or (C_linearis_contig54_12454_1) or (C_linearis_contig37_9418_1) or (C_linearis_contig3_7678_1) or (C_linearis_contig30_8122_1 and C_linearis_contig1_216_1) or (C_linearis_contig4_10049_1) or (C_linearis_contig2_4912_1) or (C_linearis_contig13_2305_1) or (C_linearis_contig79_15387_1) or (C_linearis_contig17_3894_1) or (C_linearis_contig42_10498_1) or (C_linearis_contig27_6787_1) or (C_linearis_contig79_15390_1) or (C_linearis_contig21_5473_1) or (C_linearis_contig75_15087_1) or (C_linearis_contig89_16415_1) or (C_linearis_contig34_8867_1) or (C_linearis_contig24_6047_1) or (C_linearis_contig40_10177_1) or (C_linearis_contig58_12748_1) or (C_linearis_contig5_11492_1) or (C_linearis_contig24_6227_1) or (C_linearis_contig30_8122_1) or (C_linearis_contig30_8191_1) or (C_linearis_contig26_6583_1) or (C_linearis_contig45_10943_1) or (C_linearis_contig1_109_1) or (C_linearis_contig35_8965_1) or (C_linearis_contig6_13121_1) or (C_linearis_contig39_9606_1) or (C_linearis_contig25_6459_1 and C_linearis_contig25_6458_1) or (C_linearis_contig58_12747_1 and C_linearis_contig58_12748_1) or (C_linearis_contig31_8223_1) or (C_linearis_contig28_7125_1 and C_linearis_contig28_7124_1) or (C_linearis_contig90_16758_1) or (C_linearis_contig26_6581_1) or (C_linearis_contig29_7299_1) or (C_linearis_contig60_13258_1 and C_linearis_contig60_13304_1 and C_linearis_contig60_13305_1) or (C_linearis_contig40_10176_1 and C_linearis_contig77_15320_1) or (C_linearis_contig37_9295_1) or (C_linearis_contig7_14396_1) or (C_linearis_contig57_12679_1) or (C_linearis_contig63_13576_1) or (C_linearis_contig36_9111_1) or (C_linearis_contig29_7338_1) or (C_linearis_contig25_6389_1) or (C_linearis_contig86_16242_1) or (C_linearis_contig7_14463_1) or (C_linearis_contig79_15385_1) or (C_linearis_contig37_9282_1) or (C_linearis_contig58_12747_1 and C_linearis_contig58_12749_1 and C_linearis_contig58_12748_1) or (C_linearis_contig48_11290_1) or (C_linearis_contig8_15580_1) or (C_linearis_contig16_3715_1) or (C_linearis_contig43_10742_1) or (C_linearis_contig62_13513_1) or (C_linearis_contig3_7536_1) or (C_linearis_contig5_11595_1) or (C_linearis_contig53_12242_1) or (C_linearis_contig1_110_1) or (C_linearis_contig44_10780_1) or (C_linearis_contig91_16803_1) or (C_linearis_contig56_12573_1) or (C_linearis_contig103_827_1) or (C_linearis_contig56_12583_1)

1107. 2.7.11.13-RXN
   ATP + a [protein]-(L-serine/L-threonine) => ADP + a [protein] (L-serine/L-threonine) phosphate + H+  (cytosol)
   Genes: (C_linearis_contig66_13954_1) or (C_linearis_contig22_5582_1) or (C_linearis_contig16_3685_1 and C_linearis_contig13_2258_1) or (C_linearis_contig30_8036_1) or (C_linearis_contig71_14748_1) or (C_linearis_contig51_11980_1) or (C_linearis_contig17_4059_1 and C_linearis_contig22_5706_1) or (C_linearis_contig19_4472_1) or (C_linearis_contig50_11805_1) or (C_linearis_contig12_1922_1 and C_linearis_contig12_1925_1 and C_linearis_contig12_1924_1 and C_linearis_contig12_1923_1) or (C_linearis_contig28_7193_1 and C_linearis_contig56_12586_1) or (C_linearis_contig68_14086_1) or (C_linearis_contig10_573_1) or (C_linearis_contig22_5765_1) or (C_linearis_contig88_16353_1) or (C_linearis_contig11_1298_1 and C_linearis_contig21_5424_1 and C_linearis_contig13_2344_1 and C_linearis_contig99_17191_1 and C_linearis_contig76_15200_1 and C_linearis_contig21_5423_1 and C_linearis_contig11_1163_1)

1108. phosphodiesterase I
   a double-stranded oligonucleotide + H2O => a double-stranded oligonucleotide + a nucleoside 5'-monophosphate  (cytosol)
   Genes: (C_linearis_contig43_10645_1) or (C_linearis_contig29_7434_1) or (C_linearis_contig50_11760_1) or (C_linearis_contig15_3403_1) or (C_linearis_contig43_10707_1) or (C_linearis_contig50_11761_1 and C_linearis_contig50_11760_1) or (C_linearis_contig46_11002_1) or (C_linearis_contig102_775_1) or (C_linearis_contig37_9283_1)

1109. 3.2.1.39-RXN
   a 1,3-β-D-glucan + H2O => a 1,3-β-D-glucan + D-glucopyranose  (cytosol)
   Genes: (C_linearis_contig53_12324_1) or (C_linearis_contig17_4101_1) or (C_linearis_contig61_13440_1)

1110. 3.2.1.58-RXN
   a 1,3-β-D-glucan + H2O => a 1,3-β-D-glucan + α-D-glucopyranose  (cytosol)
   Genes: (C_linearis_contig39_9581_1) or (C_linearis_contig104_912_1)

1111. 3.2.1.59-RXN
   a 1,3-α-D-glucan + H2O => a 1,3-α-D-glucan + D-glucopyranose  (cytosol)
   Genes: (C_linearis_contig70_14722_1 and C_linearis_contig4_9916_1 and C_linearis_contig70_14733_1 and C_linearis_contig4_9913_1 and C_linearis_contig4_9917_1 and C_linearis_contig70_14725_1) or (C_linearis_contig87_16282_1) or (C_linearis_contig4_9912_1) or (C_linearis_contig87_16280_1) or (C_linearis_contig87_16281_1) or (C_linearis_contig4_9916_1) or (C_linearis_contig70_14722_1) or (C_linearis_contig86_16263_1) or (C_linearis_contig70_14722_1 and C_linearis_contig70_14725_1) or (C_linearis_contig4_9917_1) or (C_linearis_contig34_8802_1) or (C_linearis_contig7_14390_1 and C_linearis_contig44_10770_1) or (C_linearis_contig4_9913_1) or (C_linearis_contig70_14733_1) or (C_linearis_contig13_2428_1)

1112. 3.2.1.84-RXN
   a 1,3-α-D-glucan + H2O => a 1,3-α-D-glucan + D-glucopyranose  (cytosol)
   Genes: (C_linearis_contig48_11192_1) or (C_linearis_contig27_6902_1) or (C_linearis_contig35_9028_1)

1113. ALPHA-13-GLUCAN-SYNTHASE-RXN
   UDP-α-D-glucose + a 1,3-α-D-glucan => a 1,3-α-D-glucan + UDP  (cytosol)
   Genes: (C_linearis_contig1_259_1) or (C_linearis_contig12_1863_1)

1114. ATP phosphohydrolase (protein-secreting)
   a myosin-actin complex + ATP + H2O => a myosin-actin complex + ADP + phosphate + H+  (cytosol)
   Genes: (C_linearis_contig8_15688_1) or (C_linearis_contig69_14268_1) or (C_linearis_contig3_7532_1) or (C_linearis_contig4_9977_1) or (C_linearis_contig8_15743_1) or (C_linearis_contig63_13629_1) or (C_linearis_contig9_16525_1) or (C_linearis_contig87_16275_1) or (C_linearis_contig46_11007_1) or (C_linearis_contig29_7393_1) or (C_linearis_contig14_2867_1) or (C_linearis_contig69_14268_1 and C_linearis_contig51_11906_1 and C_linearis_contig8_15688_1) or (C_linearis_contig101_741_1) or (C_linearis_contig59_12930_1)

1115. plus-end-directed microtubule motor
   a kinesin-microtubules complex + ATP + H2O => a kinesin-microtubules complex + ADP + phosphate + H+  (cytosol)
   Genes: (C_linearis_contig31_8249_1) or (C_linearis_contig15_3213_1) or (C_linearis_contig60_13259_1) or (C_linearis_contig16_3710_1) or (C_linearis_contig8_15705_1) or (C_linearis_contig50_11849_1) or (C_linearis_contig25_6418_1) or (C_linearis_contig35_9006_1) or (C_linearis_contig84_16105_1) or (C_linearis_contig24_6118_1) or (C_linearis_contig121_2043_1) or (C_linearis_contig84_16084_1) or (C_linearis_contig27_6842_1) or (C_linearis_contig54_12378_1) or (C_linearis_contig60_13265_1) or (C_linearis_contig38_9448_1) or (C_linearis_contig9_16455_1) or (C_linearis_contig19_4561_1) or (C_linearis_contig9_16638_1)

1116. minus-end-directed microtubule motor
   a kinesin-microtubules complex + ATP + H2O => a kinesin-microtubules complex + ADP + phosphate + H+  (cytosol)
   Genes: (C_linearis_contig35_8918_1) or (C_linearis_contig31_8249_1) or (C_linearis_contig35_8958_1) or (C_linearis_contig17_3854_1) or (C_linearis_contig100_682_1) or (C_linearis_contig9_16453_1) or (C_linearis_contig59_12843_1) or (C_linearis_contig9_16454_1) or (C_linearis_contig35_8908_1) or (C_linearis_contig72_14870_1) or (C_linearis_contig6_13163_1) or (C_linearis_contig118_1756_1) or (C_linearis_contig11_1256_1) or (C_linearis_contig129_2180_1) or (C_linearis_contig30_8184_1) or (C_linearis_contig51_11915_1) or (C_linearis_contig2_4821_1) or (C_linearis_contig28_7166_1) or (C_linearis_contig3_7608_1) or (C_linearis_contig28_7165_1) or (C_linearis_contig4_9893_1) or (C_linearis_contig28_7164_1) or (C_linearis_contig2_4919_1) or (C_linearis_contig31_8391_1)

1117. ATP phosphohydrolase (protein-secreting)
   a membrane compartment + ATP + H2O => 2 a membrane compartment + ADP + phosphate + H+  (cytosol)
   Genes: (C_linearis_contig15_3179_1) or (C_linearis_contig15_3135_1) or (C_linearis_contig15_3103_1) or (C_linearis_contig70_14703_1)

1118. MALTODEXGLUCOSID-RXN
   a (1→4)-α-D-glucan + H2O => a (1→4)-α-D-glucan + D-glucopyranose  (cytosol)
   Genes: (C_linearis_contig48_11192_1) or (C_linearis_contig143_3006_1) or (C_linearis_contig60_13275_1)